EMBL GEMs Devosia crocina IPL20: genome-scale metabolic model of Devosia crocina IPL20
Built automatically with CarveMe from the RefSeq genome (Machado et al. 2018, PMID 30192979).

The model has 1554 reactions, 1133 metabolites and 783 genes. Metabolites by compartment: cytosol 779, periplasm 195, extracellular space 159.
The model file names no subsystems; reactions are grouped by the subsystem or pathway that their identifiers have in BiGG, VMH, KEGG or MetaCyc, so a group may be only a fragment of its pathway.

Subsystems (reactions, genes):
- Exchange and demand reactions: 157, 0
- Glycerophospholipid metabolism: 120, 11
- Transport, Inner Membrane: 119, 88
- Cell Envelope Biosynthesis: 109, 45
- Nucleotide Salvage Pathway: 100, 57
- Cofactor and Prosthetic Group Biosynthesis: 98, 77
- Alternate Carbon Metabolism: 91, 82
- Transport, Outer Membrane Porin: 77, 5
- Transport: 70, 96
- Membrane Lipid Metabolism: 59, 19
- Inorganic Ion Transport and Metabolism: 34, 32
- Oxidative Phosphorylation: 25, 29
- Arginine and proline metabolism: 24, 22
- Purine and Pyrimidine Biosynthesis: 22, 23
- Transport, extracellular: 19, 18
- Glycolysis / Gluconeogenesis: 19, 25
- Tyrosine, Tryptophan, and Phenylalanine Metabolism: 19, 22
- Murein Recycling: 18, 16
- Lipopolysaccharide Biosynthesis / Recycling: 18, 7
- Lysine metabolism: 17, 7
- Transport, Outer Membrane: 17, 8
- Reactions with no subsystem: 16, 8
- Valine, leucine, and isoleucine metabolism: 15, 15
- Methionine Metabolism: 15, 13
- Folate Metabolism: 14, 10
- Threonine and Lysine Metabolism: 13, 19
- Pentose phosphate pathway: 12, 13
- Histidine metabolism: 11, 12
- Murein Biosynthesis: 11, 7
- PHAs Metabolism: 10, 1
- Cysteine Metabolism: 10, 15
- Citric Acid Cycle: 9, 11
- Glycine and Serine Metabolism: 9, 11
- Nucleotides and nucleic acids: 7, 6
- Pyruvate metabolism: 7, 6
- Carbohydrates and related molecules: 6, 4
- Amino acids and related molecules: 6, 4
- Aromatic Compounds Degradation, B Ketoadipate pathway: 5, 2
- 4 hydroxyphenylacetate catabolism: 5, 1
- Alanine and Aspartate Metabolism: 5, 7
- Nitrogen metabolism: 5, 8
- Methylglyoxal Metabolism: 5, 9
- Anaplerotic Reactions: 5, 7
- NAD Metabolism: 5, 6
- Galactose metabolism: 4, 0
- Xylan Metabolism: 4, 1
- Glutamate metabolism: 4, 6
- Vitamins and Cofactor Biosynthesis: 3, 2
- Nucleotide Metabolism: 3, 3
- TCA cycle: 3, 4
- ATP-driven transport: 3, 7
- Amino Acid Metabolism: 3, 4
- Pyrimidine catabolism: 3, 1
- Polyprenyl Metabolism: 3, 2
- Fatty acid activation: 3, 1
- Central Metabolism: 3, 5
- Glyoxylate and dicarboxylate metabolism: 3, 2
- Glycine, serine, alanine, and threonine metabolism: 3, 3
- Mannan Metabolism: 3, 1
- Pentose and glucuronate interconversions: 3, 3
- Fatty Acid Degradation: 2, 2
- Nucleotides: 2, 3
- Glycerolipid metabolism: 2, 3
- Redox Metabolism: 2, 2
- Sulfur metabolism: 2, 1
- Glycine, serine and threonine metabolism: 2, 3
- Starch and sucrose metabolism: 2, 2
- Aromatic Compound degradation: 2, 0
- Fatty Acid Metabolism: 2, 0
- Folate biosynthesis: 2, 3
- Putative Transporters: 2, 0
- Glucan Metabolism: 2, 1
- Glyoxylate Metabolism: 2, 2
- Pyrimidine metabolism: 2, 1
- Fructose and mannose metabolism: 2, 2
- Sugar Metabolism: 2, 1
- Membrane bioenergetics: 2, 1
- Biomass and maintenance functions: 2, 2
- Gluconeogenesis: 2, 1
- Respiration: 2, 2
- Purine metabolism (De novo): 1, 2
- Urea cycle/amino group metabolism: 1, 1
- Alternate Carbon and Nitrogen source, Amines and Polyamines Metabolism: 1, 1
- Other Amino Acid Metabolism: 1, 2
- Methane metabolism: 1, 2
- Photosynthesis: 1, 0
- Calvin cycle/Pentose phosphate pathway: 1, 1
- Purine metabolism: 1, 1
- Butanoate metabolism: 1, 1
- Tyrosine metabolism: 1, 1
- Channel-type facilitator: 1, 6
- Laminarine Metabolism: 1, 1
- Inositol phosphate metabolism: 1, 1
- 1 2 Propanediol Catabolism: 1, 1
- Inositol Metabolism: 1, 1
- Nicotinate and nicotinamide metabolism: 1, 1
- Other: 1, 0
- ORN transport: 1, 4
- Oxidoreduction of electron transfer metabolites: 1, 1
- SUCC transport: 1, 1
- Cofactor and Prosthetic Group Metabolism: 1, 2
- Tryptophan metabolism: 1, 1
- Aminosugar metabolism: 1, 0
- UREA CYCLE: 1, 7
- Transport, ABC system: 1, 5

Biomass reaction Biomass reaction: 0.000215957 10-Formyltetrahydrofolate + 0.497466 L-Alanine + 0.000215957 S-Adenosyl-L-methionine + 0.286451 L-Arginine + 0.233442 L-Asparagine + 0.233442 L-Aspartate + 52.4155 ATP + 0.00504062 Calcium + 0.00504062 Chloride + 0.000557809 Coenzyme A + 9.68419e-05 Co2+ + 0.129292 CTP + 0.000686609 Cu2+ + 0.0886878 L-Cysteine + 0.0253397 DATP + 0.0261638 DCTP + 0.0261638 DGTP + 0.0253397 DTTP + 0.000215957 Flavin adenine dinucleotide oxidized + 0.00650293 Fe2+ + 0.00756142 Fe3+ + 0.254849 L-Glutamine + 0.254849 L-Glutamate + 0.59329 Glycine + 0.208303 GTP + 47.0666 H2O + 0.0917461 L-Histidine + 0.281354 L-Isoleucine + 0.189029 Potassium + 0.436303 L-Leucine + 0.332324 L-Lysine + 0.148832 L-Methionine + 0.00840103 Magnesium + 0.000215957 5,10-Methylenetetrahydrofolate + 0.000669178 Mn2+ + 9.68419e-05 Menaquinol 8 + 0.00177318 Nicotinamide adenine dinucleotide + 0.000432883 Nicotinamide adenine dinucleotide phosphate + 0.179414 L-Phenylalanine + 0.214074 L-Proline + 0.000215957 Pyridoxal 5'-phosphate + 0.000215957 Riboflavin + 0.208977 L-Serine + 0.004201 Sulfate + 0.000215957 5,6,7,8-Tetrahydrofolate + 0.000215957 Thiamine diphosphate + 0.245675 L-Threonine + 0.0550478 L-Tryptophan + 0.133541 L-Tyrosine + 0.0968419 Undecaprenyl-diphospho-N-acetylmuramoyl-(N-acetylglucosamine)-L-ala-D-glu-meso-2,6-diaminopimeloyl-D-ala-D-ala + 0.139553 UTP + 0.409798 L-Valine + 0.000330231 Zinc => 52.2462 ADP + 52.2462 H+ + 52.242 Phosphate + 0.749462 Diphosphate